One subsystem of AGORA2 Marinospirillum alkaliphilum DSM 21637, a genome-scale metabolic model of Marinospirillum alkaliphilum DSM 21637, version 2.01: 11 reactions and 9 genes.
Reactions are grouped by the subsystem they have in other AGORA2 strains.

- D-ribulose 5-phosphate(2-) => 3,4-dihydroxy-2-butanone 4-phosphate + Formate + proton in the cytoplasm. 3,4-Dihydroxy-2-butanone-4-phosphate synthase (EC 4.1.99.12), encoded by (BT114_RS10745 or BT114_RS03805) and BT114_RS03805. MetaNetX MNXR26412.
- 4-(1-D-Ribitylamino)-5-aminouracil + 3,4-dihydroxy-2-butanone 4-phosphate => 6,7-Dimethyl-8-(1-D-ribityl)lumazine + 2 Water + hydrogenphosphate in the cytoplasm. riboflavin synthase (EC 2.5.1.9), encoded by BT114_RS03810. MetaNetX MNXR82301.
- 2 6,7-Dimethyl-8-(1-D-ribityl)lumazine => 4-(1-D-Ribitylamino)-5-aminouracil + Riboflavin in the cytoplasm. riboflavin synthase (EC 2.5.1.9), encoded by BT114_RS00310. MetaNetX MNXR84099.
- ATP + Riboflavin => ADP + FMN + proton in the cytoplasm. Riboflavin Kinase (EC 2.7.1.26), encoded by BT114_RS10160 and BT114_RS10160. KEGG R00549; MetaNetX MNXR103429.
- ATP + FMN + proton => Flavin adenine dinucleotide oxidized + Diphosphate in the cytoplasm. FMN Adenylyltransferase (EC 2.7.7.2), encoded by BT114_RS10160 and BT114_RS10160. Rhea 17240; KEGG R00161; MetaNetX MNXR95501.
- 4 Fe2+ + 4 proton + O2 => 4 Fe3+ + 2 Water in the cytoplasm. Ferroxidase (EC 1.16.3.1), encoded by BT114_RS03520. MetaNetX MNXR2250.
- GTP + 3 Water => 2,5-Diamino-6-hydroxy-4-(5-phosphoribosylamino)-pyrimidine + Formate + 2 proton + Diphosphate in the cytoplasm. GTP cyclohydrolase II (EC 3.5.4.25), encoded by BT114_RS03805 or BT114_RS10745. MetaNetX MNXR2835.
- 2,5-Diamino-6-hydroxy-4-(5-phosphoribosylamino)-pyrimidine + Water + proton => 5-Amino-6-(5-phosphoribosylamino)uracil + Ammonium in the cytoplasm. diaminohydroxyphosphoribosylaminopyrimidine deaminase (EC 3.5.4.26), encoded by BT114_RS03800 and BT114_RS03800. MetaNetX MNXR82287.
- 5-Amino-6-(5-phosphoribosylamino)uracil + proton + Nicotinamide adenine dinucleotide phosphate - reduced => 5-Amino-6-(5-phosphoribitylamino)uracil + Nicotinamide adenine dinucleotide phosphate in the cytoplasm. 5-amino-6-(5-phosphoribosylamino)uracil reductase (EC 1.1.1.193), encoded by BT114_RS03800. MetaNetX MNXR745.
- 5-Amino-6-(5-phosphoribitylamino)uracil + Water => 4-(1-D-Ribitylamino)-5-aminouracil + hydrogenphosphate in the cytoplasm. pyrimidine phosphatase (EC 3.1.3.-), no gene assigned. MetaNetX MNXR4352.
- ATP + GTP => AMP + Guanosine 3-diphosphate 5-triphosphate + proton in the cytoplasm. GTP diphosphokinase (EC 2.7.6.5), encoded by BT114_RS00495 or BT114_RS10755. MetaNetX MNXR69192.

Genes: BT114_RS03800, BT114_RS10745, BT114_RS03805, BT114_RS03520, BT114_RS10160, BT114_RS00495, BT114_RS10755, BT114_RS03810, BT114_RS00310

Subsystem: Vitamin B2 metabolism